# Coenzyme metabolism > tetrapyrrol biosynthesis > chlorophyll metabolism > protochlorophyllide oxidoreductase (POR) activities > light-dependent POR

Organism: Arabidopsis thaliana
Source: MapMan bin assignment (Mercator4 X4, Ensembl Plants 39)

Genes assigned to this bin (3):
- POR C (protochlorophyllide oxidoreductase C)
- PORA (protochlorophyllide oxidoreductase A)
- PORB (protochlorophyllide oxidoreductase B)

Identifier: 7.12.6.5.1
Parent bin: Coenzyme metabolism > tetrapyrrol biosynthesis > chlorophyll metabolism > protochlorophyllide oxidoreductase (POR) activities
